Pathway: Glycine, serine and threonine metabolism - Polystyrenella longa
KEGG pathway plon00260
Organism: Polystyrenella longa (Prokaryotes > Bacteria > Planctomycetota > Polystyrenella)
Genes are placed on KEGG's reference pathway by orthology. The organism may not use every step.
Only part of this genome's gene assignments is listed here.
Class: Metabolism > Amino acid metabolism

Ectoine biosynthesis, aspartate => ectoine (module M00033, complete in this genome):
(1) L-Aspartate => 4-Phospho-L-aspartate. ATP + L-Aspartate <=> ADP + 4-Phospho-L-aspartate (R00480, EC 2.7.2.4). Catalysed by aspartate kinase: lysC (Pla110_38470).
(2) 4-Phospho-L-aspartate => L-Aspartate 4-semialdehyde. L-Aspartate 4-semialdehyde + Orthophosphate + NADP+ <=> 4-Phospho-L-aspartate + NADPH + H+ (R02291, EC 1.2.1.11). Catalysed by aspartate-semialdehyde dehydrogenase: asd (Pla110_28750).
(3) L-Aspartate 4-semialdehyde => L-2,4-Diaminobutanoate. L-Glutamate + L-Aspartate 4-semialdehyde <=> 2-Oxoglutarate + L-2,4-Diaminobutanoate (R06977, EC 2.6.1.76). Catalysed by diaminobutyrate-2-oxoglutarate transaminase: ectB (Pla110_23280).
(4) L-2,4-Diaminobutanoate => N(gamma)-Acetyldiaminobutyrate. L-2,4-Diaminobutanoate + Acetyl-CoA <=> N(gamma)-Acetyldiaminobutyrate + CoA (R06978, EC 2.3.1.178). Catalysed by L-2,4-diaminobutyric acid acetyltransferase: ectA (Pla110_23270).
(5) N(gamma)-Acetyldiaminobutyrate => Ectoine. N(gamma)-Acetyldiaminobutyrate <=> H2O + Ectoine (R06979, EC 4.2.1.108). Catalysed by L-ectoine synthase: ectC (Pla110_23290).

Serine biosynthesis, glycerate-3P => serine (module M00020, complete in this genome):
(1) 3-Phospho-D-glycerate <=> 3-Phosphonooxypyruvate. 3-Phospho-D-glycerate + NAD+ <=> 3-Phosphonooxypyruvate + NADH + H+ (R01513, EC 1.1.1.95). Catalysed by D-3-phosphoglycerate dehydrogenase / 2-oxoglutarate reductase: serA_1 (Pla110_07280), hprA (Pla110_35780).
(2) 3-Phosphonooxypyruvate <=> O-Phospho-L-serine. O-Phospho-L-serine + 2-Oxoglutarate <=> 3-Phosphonooxypyruvate + L-Glutamate (R04173, EC 2.6.1.52). Catalysed by phosphoserine aminotransferase: serC (Pla110_26640).
(3) O-Phospho-L-serine => L-Serine. O-Phospho-L-serine + H2O <=> L-Serine + Orthophosphate (R00582, EC 3.1.3.3). Catalysed by phosphoserine phosphatase: pspA_1 (Pla110_29600).

Glycine cleavage system (module M00621, complete in this genome):
(1) Glycine + Lipoylprotein <=> [Protein]-S8-aminomethyldihydrolipoyllysine + CO2 (R03425, EC 1.4.4.2). Catalysed by glycine cleavage system P protein (glycine dehydrogenase) subunit 1: gcvPA (Pla110_20320); glycine cleavage system P protein (glycine dehydrogenase) subunit 2: gcvPB (Pla110_20330).
(2) [Protein]-S8-aminomethyldihydrolipoyllysine + Tetrahydrofolate <=> Dihydrolipoylprotein + 5,10-Methylenetetrahydrofolate + Ammonia (R04125, EC 2.1.2.10). Catalysed by glycine cleavage system T protein (aminomethyltransferase): gcvT_2 (Pla110_20580).
(3) Dihydrolipoylprotein => Lipoylprotein. Dihydrolipoylprotein + NAD+ <=> Lipoylprotein + NADH + H+ (R03815, EC 1.8.1.4). Catalysed by dihydrolipoyl dehydrogenase: lpd (Pla110_26690), lpdA (Pla110_36220).
(4) From the substrate of step 2: Glycine + Tetrahydrofolate => Ammonia + 5,10-Methylenetetrahydrofolate. Glycine + Tetrahydrofolate + NAD+ <=> 5,10-Methylenetetrahydrofolate + Ammonia + CO2 + NADH + H+ (R01221, EC 1.4.1.27). Catalysed by glycine cleavage system P protein (glycine dehydrogenase) subunit 1: gcvPA; glycine cleavage system P protein (glycine dehydrogenase) subunit 2: gcvPB; dihydrolipoyl dehydrogenase: lpd, lpdA; glycine cleavage system T protein (aminomethyltransferase): gcvT_2; glycine cleavage system H protein: gcvH_1 (Pla110_20300), gcvH_2 (Pla110_35980).

Threonine biosynthesis, aspartate => homoserine => threonine (module M00018, partly present):
(1) L-Aspartate => 4-Phospho-L-aspartate. Reaction R00480 (lysC), as in step 1 of module M00033.
(2) 4-Phospho-L-aspartate => L-Aspartate 4-semialdehyde. Reaction R02291 (asd), as in step 2 of module M00033.
(3) L-Aspartate 4-semialdehyde <=> L-Homoserine. L-Homoserine + NAD+ <=> L-Aspartate 4-semialdehyde + NADH + H+ (R01773, EC 1.1.1.3). Catalysed by homoserine dehydrogenase: hom (Pla110_04290). Alternatively: L-Homoserine + NADP+ <=> L-Aspartate 4-semialdehyde + NADPH + H+ (R01775, EC 1.1.1.3). Catalysed by homoserine dehydrogenase: hom.
(4) L-Homoserine => O-Phospho-L-homoserine. Reaction R01771.
(5) O-Phospho-L-homoserine => L-Threonine. O-Phospho-L-homoserine + H2O <=> L-Threonine + Orthophosphate (R01466, EC 4.2.3.1). Catalysed by threonine synthase: thrC (Pla110_28680).

Betaine degradation, bacteria, betaine => pyruvate (module M00975, partly present):
(1) Betaine => N,N-Dimethylglycine. Reaction R13016.
(2) N,N-Dimethylglycine => Sarcosine. Reaction R01564 or R01565 or R13028.
(3) Sarcosine => Glycine. Sarcosine + H2O + Oxygen <=> Glycine + Formaldehyde + Hydrogen peroxide (R00610, EC 1.5.3.1). Catalysed by sarcosine oxidase: soxA (Pla110_20890).
(4) Glycine <=> L-Serine. 5,10-Methylenetetrahydrofolate + Glycine + H2O <=> Tetrahydrofolate + L-Serine (R00945, EC 2.1.2.1). Catalysed by glycine hydroxymethyltransferase: glyA (Pla110_14510).
(5) L-Serine => Pyruvate. L-Serine <=> Pyruvate + Ammonia (R00220, EC 4.3.1.19). Catalysed by threonine dehydratase: ilvA (Pla110_19830).

Further reactions:
* N(alpha)-Acetyl-L-2,4-diaminobutyrate => L-2,4-Diaminobutanoate. N(alpha)-Acetyl-L-2,4-diaminobutyrate + H2O <=> L-2,4-Diaminobutanoate + Acetate (R09801, EC 3.5.1.125). Catalysed by N2-acetyl-L-2,4-diaminobutanoate deacetylase: Pla110_12290.
* L-2,4-Diaminobutanoate => 1,3-Diaminopropane. L-2,4-Diaminobutanoate <=> 1,3-Diaminopropane + CO2 (R07650, EC 4.1.1.86). Catalysed by L-2,4-diaminobutyrate decarboxylase: ddc (Pla110_35480).
* (2S,3S)-2-Acetamido-3-hydroxy-4-aminobutyrate => 4-Amino-L-allothreonine. (2S,3S)-2-Acetamido-3-hydroxy-4-aminobutyrate + H2O <=> 4-Amino-L-allothreonine + Acetate (R13639, EC 3.5.1.125). Catalysed by N2-acetyl-L-2,4-diaminobutanoate deacetylase: Pla110_12290.
* Glycine <=> Glyoxylate. Glycine + 2-Oxoglutarate <=> Glyoxylate + L-Glutamate (R00372, EC 2.6.1.44). Catalysed by alanine-glyoxylate transaminase / serine-glyoxylate transaminase / serine-pyruvate transaminase: pucG (Pla110_38570).
* L-Threonine => 2-Oxobutanoate. L-Threonine <=> 2-Oxobutanoate + Ammonia (R00996, EC 4.3.1.19). Catalysed by threonine dehydratase: ilvA.
* L-Serine <=> Hydroxypyruvate. L-Serine + Pyruvate <=> Hydroxypyruvate + L-Alanine (R00585, EC 2.6.1.51). Catalysed by alanine-glyoxylate transaminase / serine-glyoxylate transaminase / serine-pyruvate transaminase: pucG.
* L-Serine <=> Glycine. L-Serine + Glyoxylate <=> Hydroxypyruvate + Glycine (R00588, EC 2.6.1.45). Catalysed by alanine-glyoxylate transaminase / serine-glyoxylate transaminase / serine-pyruvate transaminase: pucG.
* L-Serine => Phosphatidylserine. CDP-diacylglycerol + L-Serine <=> CMP + Phosphatidylserine (R01800, EC 2.7.8.8). Catalysed by CDP-diacylglycerol---serine O-phosphatidyltransferase: Pla110_13390.
* L-Serine => L-Tryptophan. L-Serine + Indoleglycerol phosphate <=> L-Tryptophan + D-Glyceraldehyde 3-phosphate + H2O (R02722, EC 4.2.1.20). Catalysed by tryptophan synthase alpha chain: trpA (Pla110_35320); tryptophan synthase beta chain: trpB (Pla110_35310).
* D-Glycerate => 2-Phospho-D-glycerate. D-Glycerate + ATP <=> 2-Phospho-D-glycerate + ADP (R08572, EC 2.7.1.165). Catalysed by glycerate 2-kinase: ttuD (Pla110_12860).
* 2-Phospho-D-glycerate <=> 3-Phospho-D-glycerate (R01518, EC 5.4.2.12). Catalysed by 2,3-bisphosphoglycerate-independent phosphoglycerate mutase: Pla110_34530, Pla110_35910.
* Links Trimethylamine and Betaine. Acetyl phosphate + Trimethylamine + Thioredoxin disulfide + H2O <=> Betaine + Orthophosphate + Thioredoxin (R07228, EC 1.21.4.4). Catalysed by glycine/sarcosine/betaine reductase complex component A: Pla110_06720.

Modules complete in this genome:
* Serine biosynthesis, glycerate-3P => serine (M00020)
* Ectoine biosynthesis, aspartate => ectoine (M00033)
* Glycine cleavage system (M00621)
